MapMan bin: Solute transport > channels > MIP family > small basic intrinsic protein (SIP)
Species: Salvia bowleyana
Database: MapMan bin assignment (PLAZA 5.0)
Identifier: 24.3.1.4
Parent bin: Solute transport > channels > MIP family

Genes assigned to this bin (1):
- SalBow3G2963
